# Multi-process regulation > SnRK1 metabolic regulator system > SnRK1 kinase complex > alpha catalytic subunit

Organism: Arabidopsis thaliana
Source: MapMan bin assignment (Mercator4 X4, Ensembl Plants 39)

Genes assigned to this bin (3):
- KIN11 (SNF1 kinase homolog 11)
- KIN10 (SNF1 kinase homolog 10)
- SnRK1.3 (SNF1-related protein kinase 1.3)

Identifier: 27.3.1.1
Parent bin: Multi-process regulation > SnRK1 metabolic regulator system > SnRK1 kinase complex
